Pathway: Pyrimidine metabolism - Streptomyces drozdowiczii
KEGG pathway sdrz00240
Organism: Streptomyces drozdowiczii (Prokaryotes > Bacteria > Actinomycetota > Streptomyces)
Projected from a reference pathway through KEGG orthologs, so not all of it need apply to this organism.
Class: Metabolism > Nucleotide metabolism

[Pyrimidine deoxyribonucleotide biosynthesis, UDP => dTTP (module M00938, complete in this genome)]
1. UDP => dUDP. dUDP + Thioredoxin disulfide + H2O <=> Thioredoxin + UDP (R02018, EC 1.17.4.1). Catalysed by ribonucleoside-diphosphate reductase alpha chain: NEH16_07445; ribonucleoside-diphosphate reductase beta chain: NEH16_10275.
2. dUDP <=> dUTP. ATP + dUDP <=> ADP + dUTP (R02331, EC 2.7.4.6). Catalysed by nucleoside-diphosphate kinase: ndk (NEH16_21400).
3. dUTP => dUMP. dUTP + H2O <=> dUMP + Diphosphate (R02100, EC 3.6.1.23). Catalysed by dUTP diphosphatase: dut (NEH16_07180).
4. dUMP => dTMP. 5,10-Methylenetetrahydrofolate + dUMP + NADPH + H+ <=> Tetrahydrofolate + dTMP + NADP+ (R06613, EC 2.1.1.148). Catalysed by thymidylate synthase (FAD): thyX (NEH16_08050).
5. dTMP => dTDP. ATP + dTMP <=> ADP + dTDP (R02094, EC 2.7.4.9). Catalysed by dTMP kinase: tmk (NEH16_17245).
6. dTDP <=> dTTP. ATP + dTDP <=> ADP + dTTP (R02093, EC 2.7.4.6). Catalysed by nucleoside-diphosphate kinase: ndk.

[Pyrimidine ribonucleotide biosynthesis, UMP => UDP/UTP,CDP/CTP (module M00052, complete in this genome)]
1. UMP <=> UDP. ATP + UMP <=> ADP + UDP (R00158, EC 2.7.4.22). Catalysed by uridylate kinase: pyrH (NEH16_08400).
2. UDP <=> UTP. ATP + UDP <=> ADP + UTP (R00156, EC 2.7.4.6). Catalysed by nucleoside-diphosphate kinase: ndk.
3. UTP => CTP. ATP + UTP + Ammonia <=> ADP + Orthophosphate + CTP (R00571, EC 6.3.4.2). Catalysed by CTP synthase: NEH16_25220. Alternatively: ATP + UTP + L-Glutamine + H2O <=> ADP + Orthophosphate + CTP + L-Glutamate (R00573, EC 6.3.4.2). Catalysed by CTP synthase: NEH16_25220.
4. CTP <=> CDP. ATP + CDP <=> ADP + CTP (R00570, EC 2.7.4.6). Catalysed by nucleoside-diphosphate kinase: ndk.

[Deoxyribonucleotide biosynthesis, ADP/GDP/CDP/UDP => dATP/dGTP/dCTP/dUTP (module M00053, complete in this genome)]
1. ADP => dADP. dADP + Thioredoxin disulfide + H2O <=> Thioredoxin + ADP (R02017, EC 1.17.4.1). Catalysed by ribonucleoside-diphosphate reductase alpha chain: NEH16_07445; ribonucleoside-diphosphate reductase beta chain: NEH16_10275.
2. dADP => dATP. ATP + dADP <=> ADP + dATP (R01137, EC 2.7.4.6). Catalysed by nucleoside-diphosphate kinase: ndk.
3. New starting compound: GDP => dGDP. dGDP + Thioredoxin disulfide + H2O <=> GDP + Thioredoxin (R02019, EC 1.17.4.1). Catalysed by ribonucleoside-diphosphate reductase alpha chain: NEH16_07445; ribonucleoside-diphosphate reductase beta chain: NEH16_10275.
4. dGDP => dGTP. ATP + dGDP <=> ADP + dGTP (R01857, EC 2.7.4.6). Catalysed by nucleoside-diphosphate kinase: ndk.
5. New starting compound: CDP => dCDP. dCDP + Thioredoxin disulfide + H2O <=> Thioredoxin + CDP (R02024, EC 1.17.4.1). Catalysed by ribonucleoside-diphosphate reductase alpha chain: NEH16_07445; ribonucleoside-diphosphate reductase beta chain: NEH16_10275.
6. dCDP <=> dCTP. ATP + dCDP <=> ADP + dCTP (R02326, EC 2.7.4.6). Catalysed by nucleoside-diphosphate kinase: ndk.
7. New starting compound: UDP => dUDP. Reaction R02018 (NEH16_07445, NEH16_10275), as in step 1 of module M00938.
8. dUDP <=> dUTP. Reaction R02331 (ndk), as in step 2 of module M00938.

[Pyrimidine degradation, uracil => beta-alanine, thymine => 3-aminoisobutanoate (module M00046, partly present)]
1. Uracil <=> 5,6-Dihydrouracil. Reaction R00978 or R00977. No gene is listed for this step.
2. 5,6-Dihydrouracil <=> 3-Ureidopropionate. 5,6-Dihydrouracil + H2O <=> 3-Ureidopropionate (R02269, EC 3.5.2.2). Catalysed by dihydropyrimidinase: hydA (NEH16_04520).
3. 3-Ureidopropionate => beta-Alanine. 3-Ureidopropionate + H2O <=> beta-Alanine + CO2 + Ammonia (R00905, EC 3.5.1.6). Catalysed by beta-ureidopropionase: NEH16_04530; beta-ureidopropionase / N-carbamoyl-L-amino-acid hydrolase: NEH16_19325.
4. New starting compound: Thymine <=> (R)-5,6-Dihydrothymine. Reaction R01415 or R11026. No gene is listed for this step.
5. (R)-5,6-Dihydrothymine <=> (R)-3-Ureidoisobutyrate. (R)-5,6-Dihydrothymine + H2O <=> (R)-3-Ureidoisobutyrate (R03055, EC 3.5.2.2). Catalysed by dihydropyrimidinase: hydA.
6. (R)-3-Ureidoisobutyrate => (R)-3-Amino-2-methylpropanoate. (R)-3-Ureidoisobutyrate + H2O <=> (R)-3-Amino-2-methylpropanoate + CO2 + Ammonia (R04666, EC 3.5.1.6). Catalysed by beta-ureidopropionase: NEH16_04530; beta-ureidopropionase / N-carbamoyl-L-amino-acid hydrolase: NEH16_19325.

[Further reactions]
- L-Glutamine => Carbamoyl phosphate. 2 ATP + L-Glutamine + HCO3- + H2O <=> 2 ADP + Orthophosphate + L-Glutamate + Carbamoyl phosphate (R00575, EC 6.3.5.5). Catalysed by carbamoyl-phosphate synthase large subunit: carB (NEH16_26720); carbamoyl-phosphate synthase small subunit: carA (NEH16_26715).
- Carbamoyl phosphate => N-Carbamoyl-L-aspartate. Carbamoyl phosphate + L-Aspartate <=> Orthophosphate + N-Carbamoyl-L-aspartate (R01397, EC 2.1.3.2). Catalysed by aspartate carbamoyltransferase catalytic subunit: NEH16_26700.
- N-Carbamoyl-L-aspartate <=> (S)-Dihydroorotate. (S)-Dihydroorotate + H2O <=> N-Carbamoyl-L-aspartate (R01993, EC 3.5.2.3). Catalysed by dihydroorotase: NEH16_26705.
- Orotate + 5-Phospho-alpha-D-ribose 1-diphosphate <=> Orotidine 5'-phosphate. Orotidine 5'-phosphate + Diphosphate <=> Orotate + 5-Phospho-alpha-D-ribose 1-diphosphate (R01870, EC 2.4.2.10). Catalysed by orotate phosphoribosyltransferase: pyrE (NEH16_16845).
- Orotidine 5'-phosphate => UMP. Orotidine 5'-phosphate <=> UMP + CO2 (R00965, EC 4.1.1.23). Catalysed by orotidine-5'-phosphate decarboxylase: pyrF (NEH16_26730).
- (Z)-3-Ureidoacrylate peracid => (Z)-3-Peroxyaminoacrylate. (Z)-3-Ureidoacrylate peracid + H2O <=> (Z)-3-Peroxyaminoacrylate + Carbamate (R09947, EC 3.5.1.110). Catalysed by ureidoacrylate peracid hydrolase: NEH16_31095.
- 3-Oxopropanoate => 3-Hydroxypropanoate. 3-Hydroxypropanoate + NADP+ <=> 3-Oxopropanoate + NADPH + H+ (R09289, EC 1.1.1.-). Catalysed by 3-hydroxypropanoate dehydrogenase: NEH16_11135.
- Uracil => UMP. UMP + Diphosphate <=> Uracil + 5-Phospho-alpha-D-ribose 1-diphosphate (R00966, EC 2.4.2.9). Catalysed by uracil phosphoribosyltransferase: upp (NEH16_15280).
- UMP => Uridine. UMP + H2O <=> Uridine + Orthophosphate (R00963, EC 3.1.3.5). Catalysed by 5'-nucleotidase: NEH16_14655; 5'-nucleotidase: NEH16_20460.
- Uridine => UMP. ATP + Uridine <=> ADP + UMP (R00964, EC 2.7.1.48). Catalysed by uridine kinase: NEH16_11730.
- Uracil <=> Pseudouridine 5'-phosphate. Uracil + D-Ribose 5-phosphate <=> Pseudouridine 5'-phosphate + H2O (R01055, EC 4.2.1.70). Catalysed by pseudouridylate synthase: NEH16_24360.
- Uridine => UMP. UTP + Uridine <=> UDP + UMP (R00967). Catalysed by uridine kinase: NEH16_11730.
- Uridine => UMP. GTP + Uridine <=> GDP + UMP (R00968, EC 2.7.1.48). Catalysed by uridine kinase: NEH16_11730.
- Uridine => UMP. ITP + Uridine <=> IDP + UMP (R00970). Catalysed by uridine kinase: NEH16_11730.
- Uridine => UMP. dGTP + Uridine <=> dGDP + UMP (R01880). Catalysed by uridine kinase: NEH16_11730.
- Uridine => UMP. dTTP + Uridine <=> dTDP + UMP (R02097). Catalysed by uridine kinase: NEH16_11730.
- Uridine => UMP. dCTP + Uridine <=> dCDP + UMP (R02327). Catalysed by uridine kinase: NEH16_11730.
- Uridine => UMP. dUTP + Uridine <=> dUDP + UMP (R02332). Catalysed by uridine kinase: NEH16_11730.
- dUMP => dUDP. ATP + dUMP <=> ADP + dUDP (R02098, EC 2.7.4.9). Catalysed by dTMP kinase: tmk.
- dUMP => Deoxyuridine. dUMP + H2O <=> Deoxyuridine + Orthophosphate (R02102, EC 3.1.3.5). Catalysed by 5'-nucleotidase: NEH16_14655; 5'-nucleotidase: NEH16_20460.
- Deoxyuridine => dUMP. ATP + Deoxyuridine <=> ADP + dUMP (R02099, EC 2.7.1.21). Catalysed by thymidine kinase: NEH16_07265.
- Deoxyuridine <=> Uracil. Deoxyuridine + Orthophosphate <=> Uracil + 2-Deoxy-D-ribose 1-phosphate (R02484, EC 2.4.2.4). Catalysed by thymidine phosphorylase: NEH16_11845.
- dTMP => Thymidine. dTMP + H2O <=> Thymidine + Orthophosphate (R01569, EC 3.1.3.5). Catalysed by 5'-nucleotidase: NEH16_14655; 5'-nucleotidase: NEH16_20460.
- Thymidine => dTMP. ATP + Thymidine <=> ADP + dTMP (R01567, EC 2.7.1.21). Catalysed by thymidine kinase: NEH16_07265.
- Thymidine <=> Thymine + 2-Deoxy-D-ribose 1-phosphate. Thymidine + Orthophosphate <=> Thymine + 2-Deoxy-D-ribose 1-phosphate (R01570, EC 2.4.2.4). Catalysed by thymidine phosphorylase: NEH16_11845.
- dTTP => dTMP. dTTP + H2O <=> dTMP + Diphosphate (R11323, EC 3.6.1.-). Catalysed by nucleoside triphosphate pyrophosphatase: NEH16_11660.
- Ureidoacrylate => Aminoacrylate + Carbamate. Ureidoacrylate + H2O <=> Aminoacrylate + Carbamate (R09980, EC 3.5.1.110). Catalysed by ureidoacrylate peracid hydrolase: NEH16_31095.
- UTP => UMP. UTP + H2O <=> UMP + Diphosphate (R00662, EC 3.6.1.-). Catalysed by nucleoside triphosphate pyrophosphatase: NEH16_11660.
- CTP => CMP. CTP + H2O <=> CMP + Diphosphate (R00515, EC 3.6.1.-). Catalysed by nucleoside triphosphate pyrophosphatase: NEH16_11660.
- Cytosine => Uracil. Cytosine + H2O <=> Uracil + Ammonia (R00974, EC 3.5.4.1). Catalysed by cytosine/creatinine deaminase: NEH16_12925.
- Cytidine => CMP. ATP + Cytidine <=> ADP + CMP (R00513, EC 2.7.1.48). Catalysed by uridine kinase: NEH16_11730.
- CMP => Cytidine. CMP + H2O <=> Cytidine + Orthophosphate (R00511, EC 3.1.3.5). Catalysed by 5'-nucleotidase: NEH16_14655; 5'-nucleotidase: NEH16_20460.
- Cytidine => CMP. UTP + Cytidine <=> UDP + CMP (R00516). Catalysed by uridine kinase: NEH16_11730.
- CMP <=> CDP. ATP + CMP <=> ADP + CDP (R00512, EC 2.7.4.25). Catalysed by CMP/dCMP kinase: cmk (NEH16_25300).
- dCMP => Deoxycytidine. dCMP + H2O <=> Deoxycytidine + Orthophosphate (R01664, EC 3.1.3.5). Catalysed by 5'-nucleotidase: NEH16_14655; 5'-nucleotidase: NEH16_20460.
- dCMP <=> dCDP. ATP + dCMP <=> ADP + dCDP (R01665, EC 2.7.4.25). Catalysed by CMP/dCMP kinase: cmk.
- 2'-Deoxy-5-hydroxymethylcytidine-5'-diphosphate => 2'-Deoxy-5-hydroxymethylcytidine-5'-triphosphate. 2'-Deoxy-5-hydroxymethylcytidine-5'-diphosphate + ATP <=> 2'-Deoxy-5-hydroxymethylcytidine-5'-triphosphate + ADP (R00139, EC 2.7.4.6). Catalysed by nucleoside-diphosphate kinase: ndk.
- Deoxycytidine => Deoxyuridine. Deoxycytidine + H2O <=> Deoxyuridine + Ammonia (R02485, EC 3.5.4.5). Catalysed by cytidine deaminase: NEH16_11850.
- dCTP => dUTP. dCTP + H2O <=> dUTP + Ammonia (R02325, EC 3.5.4.13). Catalysed by dCTP deaminase: dcd (NEH16_16740).
- Cytidine => CMP. GTP + Cytidine <=> GDP + CMP (R00517, EC 2.7.1.48). Catalysed by uridine kinase: NEH16_11730.
- Cytidine => CMP. dATP + Cytidine <=> dADP + CMP (R01548). Catalysed by uridine kinase: NEH16_11730.
- Cytidine => Uridine. Cytidine + H2O <=> Uridine + Ammonia (R01878, EC 3.5.4.5). Catalysed by cytidine deaminase: NEH16_11850.
- Cytidine => CMP. dGTP + Cytidine <=> dGDP + CMP (R02091). Catalysed by uridine kinase: NEH16_11730.
- Cytidine => CMP. dCTP + Cytidine <=> dCDP + CMP (R02371). Catalysed by uridine kinase: NEH16_11730.
- Cytidine => CMP. dUTP + Cytidine <=> dUDP + CMP (R02372). Catalysed by uridine kinase: NEH16_11730.
- 5-Methylcytosine => Thymine. 5-Methylcytosine + H2O <=> Thymine + Ammonia (R01411, EC 3.5.4.1). Catalysed by cytosine/creatinine deaminase: NEH16_12925.
- 2',3'-Cyclic UMP => 3'-UMP. 2',3'-Cyclic UMP + H2O <=> 3'-UMP (R03538, EC 3.1.4.16). Catalysed by 2',3'-cyclic-nucleotide 2'-phosphodiesterase / 3'-nucleotidase: NEH16_24145.
- 3'-UMP => Uridine. 3'-UMP + H2O <=> Uridine + Orthophosphate (R01877, EC 3.1.3.6). Catalysed by 2',3'-cyclic-nucleotide 2'-phosphodiesterase / 3'-nucleotidase: NEH16_24145.
- 2',3'-Cyclic CMP => 3'-CMP. 2',3'-Cyclic CMP + H2O <=> 3'-CMP (R03929, EC 3.1.4.16). Catalysed by 2',3'-cyclic-nucleotide 2'-phosphodiesterase / 3'-nucleotidase: NEH16_24145.
- 3'-CMP => Cytidine. 3'-CMP + H2O <=> Cytidine + Orthophosphate (R02370, EC 3.1.3.6). Catalysed by 2',3'-cyclic-nucleotide 2'-phosphodiesterase / 3'-nucleotidase: NEH16_24145.

[Modules complete in this genome]
- Pyrimidine ribonucleotide biosynthesis, UMP => UDP/UTP,CDP/CTP (M00052)
- Deoxyribonucleotide biosynthesis, ADP/GDP/CDP/UDP => dATP/dGTP/dCTP/dUTP (M00053)
- Pyrimidine deoxyribonucleotide biosynthesis, UDP => dTTP (M00938)
